phosphatidylcholine biosynthesis IV

Organism: Solanum pennellii
Source: SpennelliiCyc enzyme list, placed on PMN pathways by enzyme name (computationally predicted pathway/genome database)

Identifier: PWY4FS-4
Pathway class: Phosphatidylcholine Biosynthesis
Evidence in the reference record: experimental
References: PMID 7998981, 16666464, 16666397

Summary (from the reference record of this pathway):
Phosphatidylcholine is one of the major constituents of membrane phospholipids (see superpathway of phospholipid biosynthesis II (plants)). The phosphatidylcholine biosynthetic pathways vary among different organisms. There are at least four alternative routes have been reported in plants. Two additional routes were reported in animals[PMID 438165] and bacteria[PMID 10858449]. 1) The Kennedy pathway (phosphatidylcholine biosynthesis I) depends on choline kinase and on the availability of choline. 2) The second pathway (phosphatidylcholine biosynthesis II) depends on three consecutive N-methylation steps that are carried out on phospho-bases, phosphoethanolamine, phospho-N-methylethanolamine, and phospho-N-dimethylethanolamine. 3) The third pathway (phosphatidylcholine biosynthesis IV) depends on an initial N-methylation with phospho-base phosphoethanolamine, and followed by two downstream N-methylations on phosphatidyl-bases, phosphatidyl-N-methylethanolamine and phosphatidyl-N-dimethylethanolamine. In plants, phosphatidyl-N-methylethanolamine is believed to be derived from CDP-methylethanolamine, whereas in animals, it is a direct methylation product from phosphatidylethanolamine[PMID 438165]. 4) The forth pathway (depicted here) depends on two N-methylations with phospho-base phosphoethanolamine and phospho-N-methylethanolamine, followed by a downstream N-methylation on phosphatidyl-base phosphatidyl-N-dimethylethanolamine. Radio tracer experiments with crude cell extracts suggested such a pathway in carrot[PMID 16666464] and in olive[PMID 7998981].

Steps:
1. S-adenosyl-L-methionine + O-phosphoethanolamine => H+ + S-adenosyl-L-homocysteine + N-methylethanolamine phosphate (EC 2.1.1.103; 2.1.1.103-RXN)
   enzyme: phosphoethanolamine N-methyltransferase, encoded by Sopen12g020550, Sopen02g017010, Sopen03g037690, Sopen10g030090, Sopen06g026240
2. S-adenosyl-L-methionine + N-methylethanolamine phosphate => H+ + N-dimethylethanolamine phosphate + S-adenosyl-L-homocysteine (EC 2.1.1.103; RXN-5642)
   no enzyme is linked to this step in the database
3. H+ + N-dimethylethanolamine phosphate + CTP => CDP-N-dimethylethanolamine + diphosphate (EC 2.7.7; RXN4FS-3)
   no enzyme is linked to this step in the database
4. CDP-N-dimethylethanolamine + a 1,2-diacyl-sn-glycerol => a phosphatidyl-N-dimethylethanolamine + CMP + H+ (EC 2.7.8; RXN4FS-4)
   no enzyme is linked to this step in the database
5. S-adenosyl-L-methionine + a phosphatidyl-N-dimethylethanolamine => a phosphatidylcholine + S-adenosyl-L-homocysteine + H+ (EC 2.1.1.71; RXN4FS-2)
   no enzyme is linked to this step in the database

Genes (5): Sopen12g020550, Sopen02g017010, Sopen03g037690, Sopen10g030090, Sopen06g026240
